L-phenylalanine degradation in Dokdonella fugitiva

Class: Amino-acid degradation. Proteins placed by automatic annotation (unreviewed entries).

Sub-pathway: acetoacetate and fumarate from L-phenylalanine
Step 1 of 6: phenylalanine 4-monooxygenase (EC 1.14.16.1). Genes: EV148_101565 (A0A4R2IFX8), FHW12_001857 (A0A839EYD6)
  (6R)-L-erythro-5,6,7,8-tetrahydrobiopterin + L-phenylalanine + O2 = (4aS,6R)-4a-hydroxy-L-erythro-5,6,7,8-tetrahydrobiopterin + L-tyrosine [RHEA:20273]
Step 4 of 6: homogentisate 1,2-dioxygenase (EC 1.13.11.5). Genes: hmgA (EV148_101193, A0A4R2IEL5), hmgA (FHW12_002756, A0A839F0Q3)
  homogentisate + O2 = 4-maleylacetoacetate + H(+) [RHEA:15449]
